A KEGG organism pathway
Organism: Chlorocebus sabaeus (green monkey) (Eukaryotes > Animals > Mammals > Primates)
Projected from a reference pathway through KEGG orthologs, so not all of it need apply to this organism.

Interactions and regulation (reference wiring, genes placed by orthology):
* Key: -> activation, -| inhibition, => induced expression, =| repressed expression, --- binding, -+- dissociation, ..> indirect effect, -/- lost interaction, ... state change.
* Prostaglandin I2 -> ADRB1 group (ADRB1, ADRB2, DRD1, DRD5, ADORA2A, HTR4, HTR6, PTGER2, ADCYAP1R1, VIPR2, CRHR1, CRHR2, LHCGR, TSHR, MC2R, GLP1R, GPR119, FSHR, GIPR, NPR1)
* ADRB1 group -> GNAS/103243499 [GNAS]
* GNAS/103243499 [GNAS] -> ADCY1 group (ADCY1, ADCY2, ADCY3, ADCY4, ADCY5, ADCY6, ADCY7, ADCY8, ADCY9)
* ADCY1 group -> 3',5'-Cyclic AMP
* 3',5'-Cyclic AMP -> HCN2/HCN4; CNGA1 group (CNGA1, CNGA2, CNGA3, CNGA4, CNGB3); RAPGEF3/RAPGEF4; PRKACG/PRKACB/PRKACA; POPDC1/POPDC2/POPDC3
* RAPGEF3/RAPGEF4 -> RRAS/RRAS2; MAPK8/MAPK10/MAPK9; RAP1A/RAP1B/103215555 [RAP1B]
* RRAS/RRAS2 -> PLD1/PLD2; PLCE1
* PLCE1 -> Diacylglycerol; D-myo-Inositol 1,4,5-trisphosphate
* PLD1/PLD2 -> Phosphatidate
* RAP1A/RAP1B/103215555 [RAP1B] -> PLCE1; TIAM1; VAV3/VAV1/VAV2; ARAP3; AFDN; PIK3CA group (PIK3CA, PIK3CD, PIK3CB, PIK3R1, PIK3R3, PIK3R2); BRAF; RAF1
* VAV3/VAV1/VAV2 -> RAC1/RAC2/RAC3
* RAC1/RAC2/RAC3 -> PAK1
* TIAM1 -> RAC1/RAC2/RAC3
* ARAP3 -| RHOA
* BRAF -> MAP2K1/MAP2K2 (phosphorylation)
* MAP2K1/MAP2K2 -> MAPK1/MAPK3 (phosphorylation)
* MAPK1/MAPK3 -> CREB1 group (CREB1, CREB3, CREB3L4, CREB3L2, CREB3L3, CREB3L1, CREB5) (phosphorylation)
* CREB1 group => BDNF; FOS; JUN
* RAF1 -> MAP2K1/MAP2K2 (phosphorylation)
* PIK3CA group -> AKT1/AKT3/AKT2 (indirect effect)
* PRKACG/PRKACB/PRKACA -> SOX9; ORAI1
* PRKACG/PRKACB/PRKACA -| BAD; RHOA; NFATC1; GLI3; RAF1 (phosphorylation)
* PRKACG/PRKACB/PRKACA -> PPP1R1B; the complex of EP300/CREBBP + CREB1 group; the complex of NFKB1/RELA + NFKBIA; PPARA; PLN; RYR2; GRIN1 group (GRIN1, GRIN2A, GRIN2B, GRIN2C, GRIN2D, GRIN3A, GRIN3B); GRIA1 group (GRIA1, GRIA2, GRIA3, GRIA4); CFTR; FXYD1; SLC9A1; ATP2B2 group (ATP2B2, ATP2B4, ATP2B3, ATP2B1); CACNA1C group (CACNA1C, CACNA1D, CACNA1F, CACNA1S); PDE3A group (PDE3A, PDE3B, PDE4D, PDE4B, PDE4C, PDE4A, PDE10A); LIPE; TNNI3 (phosphorylation)
* PPP1R1B -| PPP1CA/PPP1CB/PPP1CC
* PPP1CA/PPP1CB/PPP1CC -| CREB1 group
* GLI3 => GLI1; PTCH1; HHIP
* NFATC1 => F2R
* PPARA => ACOX1/ACOX3
* SOX9 => AMH
* RHOA -> ROCK1/ROCK2
* ROCK1/ROCK2 -| PPP1R12A (phosphorylation)
* PPP1R12A -| MYL9 (dephosphorylation)
* FXYD1 --- ATP1A4 group (ATP1A4, ATP1A2, ATP1A1, ATP1A3, ATP1B1, ATP1B3, ATP1B2, ATP1B4, FXYD2)
* POPDC1/POPDC2/POPDC3 --- KCNK2
* Oleoylethanolamide -> ADRB1 group
* L-Adrenaline -> ADRB1 group; ADRB2 group (ADRB2, HTR1A, HTR1D, HTR1F, HTR1B, HTR1E, CHRM1, CHRM2, DRD2, GABBR2, GABBR1, ADORA1, EDNRA, NPY1R, SSTR1, SSTR2, SSTR5, HCAR1, FFAR2, SUCNR1, PTGER3, OXTR, GHSR, 103239312 [HCAR2_3])
* ADRB2 group -> GNAI3/GNAI1/GNAI2
* GNAI3/GNAI1/GNAI2 -| ADCY1 group
* VIP -> ADRB1 group
* GCG -> ADRB1 group
* GPHA2/GPHB5 -> ADRB1 group
* L-Noradrenaline -> ADRB1 group; ADRB2 group
* CGA/TSHB -> ADRB1 group
* GIP -> ADRB1 group
* NPPA -> ADRB1 group
* CRH -> ADRB1 group
* CGA/FSHB -> ADRB1 group
* ADCYAP1 -> ADRB1 group
* POMC -> ADRB1 group
* CGA/LHB -> ADRB1 group
* Serotonin -> ADRB1 group; ADRB2 group
* HCO3- -> ADCY10/103221530 [ADCY10]
* ADCY10/103221530 [ADCY10] -> 3',5'-Cyclic AMP
* Calcium cation -> ADCY10/103221530 [ADCY10]
* Dopamine -> ADRB1 group; ADRB2 group
* 3-Hydroxyoctanoate -> ADRB2 group
* 4-Aminobutanoate -> ADRB2 group
* EDN1/EDN2/EDN3 -> ADRB2 group
* (S)-Lactate -> ADRB2 group
* SST -> ADRB2 group
* Adenosine -> ADRB1 group; ADRB2 group
* Acetylcholine -> ADRB2 group
* (R)-3-Hydroxybutanoate -> ADRB2 group
* Succinate -> ADRB2 group
* Prostaglandin E2 -> ADRB1 group; ADRB2 group
* NPY -> ADRB2 group
* OXT -> ADRB2 group
* Calcium cation -> CALM2 group (CALM2, CALM1, CALM3, CALML5, CALML3, CALML4)
* CALM2 group -> ADCY1 group
* CAMK2G group (CAMK2G, CAMK2B, CAMK2D, CAMK2A, CAMK4) -| ADCY1 group
* CAMK2G group -| PDE3A group (phosphorylation)
* NFKB1/RELA => AMH

Genes:
* ABCC4 (103214670): ATP binding cassette subfamily [K05673]
* ADCY2 (103214981): adenylate cyclase 2 [K08042; EC 4.6.1.1]
* 103215555: ras-related protein Rap-1b [K07836]
* MAPK8 (103215844): mitogen-activated protein kinase 8 [K04440; EC 2.7.11.24]
* CAMK2G (103215984): calcium/calmodulin dependent protein kinase II gamma [K04515; EC 2.7.11.17]
* PLCE1 (103216291): phospholipase [K05860; EC 3.1.4.11]
* MYL9 (103216486): myosin light chain 9 [K12755]
* ADRB1 (103216543): adrenoceptor beta 1 [K04141]
* GCG (103217184): glucagon [K05259]
* TIAM1 (103217191): T-cell lymphoma invasion and metastasis 1 [K05731]
* RAPGEF4 (103217330): Rap guanine nucleotide exchange factor 4 [K04351]
* CREB1 (103217717): cAMP responsive element binding protein 1 [K05870]
* CACNA1C (103218385): calcium voltage-gated channel subunit alpha1 [K04850]
* GRIN2B (103218664): glutamate ionotropic receptor NMDA type subunit 2B [K05210]
* PDE3A (103218726): phosphodiesterase 3A [K19021; EC 3.1.4.17]
* PPP1CA (103218909): protein phosphatase 1 catalytic subunit alpha [K06269; EC 3.1.3.16]
* GRIN3A (103219109): glutamate ionotropic receptor NMDA type subunit 3A [K05213]
* GABBR2 (103219146): gamma-aminobutyric acid type [K04615]
* CREB3 (103219209): cAMP responsive element binding protein 3 [K09048]
* PRKACG (103219549): protein kinase cAMP-activated catalytic subunit gamma [K04345; EC 2.7.11.11]
* PTCH1 (103219825): patched 1 [K06225]
* FSHR (103220300): follicle stimulating hormone receptor [K04247]
* LHCGR (103220303): luteinizing hormone/choriogonadotropin receptor [K04248]
* CALM2 (103220326): calmodulin 2 [K02183]
* PPP1CB (103220572): protein phosphatase 1 catalytic subunit beta [K06269; EC 3.1.3.16]
* POMC (103220653): proopiomelanocortin [K05228]
* ADCY3 (103220665): adenylate cyclase 3 [K08043; EC 4.6.1.1]
* ROCK2 (103220805): Rho associated coiled-coil containing protein kinase 2 [K17388; EC 2.7.11.39]
* PIK3CA (103221212): phosphatidylinositol-4,5-bisphosphate 3-kinase catalytic subunit alpha [K00922; EC 2.7.1.153]
* GHSR (103221247): growth hormone secretagogue receptor [K04284]
* PLD1 (103221251): phospholipase D1 [K01115; EC 3.1.4.4]
* 103221530: adenylate cyclase type 10-like [K11265; EC 4.6.1.1]
* GLP1R (103221557): glucagon like peptide 1 receptor [K04581]
* GABBR1 (103221881): gamma-aminobutyric acid type [K04615]
* PDE4D (103221883): phosphodiesterase 4D [K13293; EC 3.1.4.53]
* EDN1 (103222156): endothelin 1 [K16366]
* HTR1A (103222225): 5-hydroxytryptamine receptor 1A [K04153]
* PIK3R1 (103222594): phosphoinositide-3-kinase regulatory subunit 1 [K02649]
* ROCK1 (103222670): Rho associated coiled-coil containing protein kinase 1 [K04514; EC 2.7.11.39]
* ADCYAP1 (103222683): adenylate cyclase activating polypeptide 1 [K05262]
* MC2R (103222835): melanocortin 2 receptor [K04200]
* MAPK1 (103222941): mitogen-activated protein kinase 1 [K04371; EC 2.7.11.24]
* ADORA2A (103223064): adenosine A2a receptor [K04266]
* RAC2 (103223272): ras-related C3 botulinum toxin substrate 2 (rho family, small GTP binding protein Rac2) [K07860]
* F2R (103223358): coagulation factor II thrombin receptor [K03914]
* EP300 (103223371): E1A binding protein p300 [K04498; EC 2.3.1.48]
* PPARA (103223491): peroxisome proliferator activated receptor alpha [K07294]
* ATP1A4 (103223730): ATPase Na+/K+ transporting subunit alpha 4 [K01539; EC 7.2.2.13]
* ATP1A2 (103223733): ATPase Na+/K+ transporting subunit alpha 2 [K01539; EC 7.2.2.13]
* CREB3L4 (103223942): cAMP responsive element binding protein 3 like 4 [K09048]
* NPR1 (103223952): natriuretic peptide receptor 1 [K12323; EC 4.6.1.2]
* ATP1A1 (103224143): ATPase Na+/K+ transporting subunit alpha 1 [K01539; EC 7.2.2.13]
* TSHB (103224162): thyroid stimulating hormone beta [K05251]
* RAP1A (103224221): RAP1A, member of RAS oncogene family [K04353]
* GNAI3 (103224284): G protein subunit alpha i3 [K04630]
* VAV3 (103224335): vav guanine nucleotide exchange factor 3 [K05730]
* PRKACB (103224540): protein kinase cAMP-activated catalytic subunit beta [K04345; EC 2.7.11.11]
* PTGER3 (103224617): prostaglandin E receptor 3 [K04260]
* PDE4B (103224666): phosphodiesterase 4B [K13293; EC 3.1.4.53]
* JUN (103224726): Jun proto-oncogene, AP-1 transcription factor subunit [K04448]
* PIK3R3 (103224900): phosphoinositide-3-kinase regulatory subunit 3 [K02649]
* EDN2 (103225012): endothelin 2 [K16367]
* SLC9A1 (103225299): solute carrier family 9 member A1 [K05742]
* HTR1D (103225402): 5-hydroxytryptamine receptor 1D [K04153]
* HTR6 (103225471): 5-hydroxytryptamine receptor 6 [K04162]
* NPPA (103225596): natriuretic peptide [K12334]
* PIK3CD (103225637): phosphatidylinositol-4,5-bisphosphate 3-kinase catalytic subunit delta [K00922; EC 2.7.1.153]
* SSTR5 (103225759): somatostatin receptor 5 [K04221]
* ADCY1 (103226115): adenylate cyclase 1 [K08041; EC 4.6.1.1]
* CAMK2B (103226136): calcium/calmodulin dependent protein kinase II beta [K04515; EC 2.7.11.17]
* GLI3 (103226167): GLI family zinc finger 3 [K06230]
* ADCYAP1R1 (103226264): ADCYAP receptor type I [K04587]
* CRHR2 (103226271): corticotropin-releasing factor receptor 2 [K04579]
* CREB5 (103226299): cAMP responsive element binding protein 5 [K09047]
* NPY (103226366): neuropeptide Y [K05232]
* GNAI1 (103226652): G protein subunit alpha i1 [K04630]
* CFTR (103226777): cystic fibrosis transmembrane conductance regulator [K05031; EC 5.6.1.6]
* CHRM2 (103226965): cholinergic receptor muscarinic 2 [K04130]
* CREB3L2 (103226974): cAMP responsive element binding protein 3 like 2 [K09048]
* BRAF (103227022): B-Raf proto-oncogene, serine/threonine kinase [K04365; EC 2.7.11.1]
* VIPR2 (103227323): vasoactive intestinal peptide receptor 2 [K04590]
* RELA (103227364): RELA proto-oncogene, NF-kB subunit [K04735]
* ADCY9 (103227576): adenylate cyclase 9 [K08049; EC 4.6.1.1]
* RHOA (103227629): ras homolog family member [K04513]
* GNAI2 (103227664): G protein subunit alpha i2 [K04630]
* CACNA1D (103227762): calcium voltage-gated channel subunit alpha1 [K04851]
* OXTR (103227962): oxytocin receptor [K04229]
* ATP2B2 (103228005): ATPase plasma membrane Ca2+ transporting 2 [K05850; EC 7.2.2.10]
* RAF1 (103228031): Raf-1 proto-oncogene, serine/threonine kinase [K04366; EC 2.7.11.1]
* GRIN2A (103228072): glutamate ionotropic receptor NMDA type subunit 2A [K05209]
* ADCY5 (103228169): adenylate cyclase 5 [K08045; EC 4.6.1.1]
* POPDC2 (103228223): popeye domain containing 2 [K26206]
* HTR1F (103228537): 5-hydroxytryptamine receptor 1F [K04153]
* ADCY4 (103228726): adenylate cyclase 4 [K08044; EC 4.6.1.1]
* NFKBIA (103228823): NFKB inhibitor alpha [K04734]
* SSTR1 (103228857): somatostatin receptor 1 [K04217]
* PTGER2 (103228990): prostaglandin E receptor 2 [K04259]
* GPHB5 (103229148): glycoprotein hormone beta 5 [K25484]
* FOS (103229352): Fos proto-oncogene, AP-1 transcription factor subunit [K04379]
* TSHR (103229438): thyroid stimulating hormone receptor [K04249]
* CALM1 (103229541): calmodulin 1 [K02183]
* AKT1 (103229784): AKT serine/threonine kinase 1 [K04456; EC 2.7.11.1]
* KCNK2 (103230096): potassium two pore domain channel subfamily K member 2 [K04913]
* ATP2A1 (103230269): ATPase sarcoplasmic/endoplasmic reticulum Ca2+ transporting 1 [K05853; EC 7.2.2.10]
* ATP2B4 (103230273): ATPase plasma membrane Ca2+ transporting 4 [K05850; EC 7.2.2.10]
* ADORA1 (103230289): adenosine A1 receptor [K04265]
* CACNA1S (103230339): calcium voltage-gated channel subunit alpha1 S [K04857]
* MAPK3 (103230532): mitogen-activated protein kinase 3 [K04371; EC 2.7.11.24]
* ATP1B1 (103230624): ATPase Na+/K+ transporting subunit beta 1 [K01540]
* ADCY10 (103230649): adenylate cyclase 10, soluble [K11265; EC 4.6.1.1]
* RYR2 (103230821): ryanodine receptor 2 [K04962]
* AKT3 (103230869): AKT serine/threonine kinase 3 [K04456; EC 2.7.11.1]
* CREBBP (103231770): CREB binding protein [K04498; EC 2.3.1.48]
* CACNA1F (103231971): calcium voltage-gated channel subunit alpha1 F [K04853]
* GPR119 (103232552): G protein-coupled receptor 119 [K08424]
* GPHA2 (103232568): glycoprotein hormone alpha 2 [K25483]
* ADCY7 (103232667): adenylate cyclase 7 [K08047; EC 4.6.1.1]
* CNGA2 (103232751): cyclic nucleotide gated channel alpha 2 [K04949]
* ATP2B3 (103232787): ATPase plasma membrane Ca2+ transporting 3 [K05850; EC 7.2.2.10]
* BAD (103233293): BCL2 associated agonist of cell death [K02158]
* GRIN3B (103233589): glutamate ionotropic receptor NMDA type subunit 3B [K05214]
* AMH (103233641): anti-Mullerian hormone [K04665]
* CREB3L3 (103233716): cAMP responsive element binding protein 3 like 3 [K09048]
* MAP2K2 (103233717): mitogen-activated protein kinase kinase 2 [K04369; EC 2.7.12.2]
* VAV1 (103233784): vav guanine nucleotide exchange factor 1 [K05730]
* CHRM1 (103233802): cholinergic receptor muscarinic 1 [K04129]
* PDE4C (103234171): phosphodiesterase 4C [K13293; EC 3.1.4.53]
* HCN2 (103234316): hyperpolarization activated cyclic nucleotide gated potassium channel 2 [K04955]
* PDE4A (103234361): cAMP-specific 3' [K13293; EC 3.1.4.53]
* PRKACA (103234377): cAMP-dependent protein kinase catalytic subunit alpha-like [K04345; EC 2.7.11.11]
* PIK3R2 (103234391): phosphoinositide-3-kinase regulatory subunit 2 [K02649]
* FXYD1 (103234496): FXYD domain containing ion transport regulator 1 [K13360]
* FFAR2 (103234514): free fatty acid receptor 2 [K04328]
* AKT2 (103234702): AKT serine/threonine kinase 2 [K04456; EC 2.7.11.1]
* ATP1A3 (103234751): ATPase Na+/K+ transporting subunit alpha 3 [K01539; EC 7.2.2.13]
* LIPE (103234777): lipase E, hormone sensitive type [K07188; EC 3.1.1.79]
* GIPR (103234873): gastric inhibitory polypeptide receptor [K04580]
* CALM3 (103234915): calmodulin 3 [K02183]
* GRIN2D (103234973): glutamate ionotropic receptor NMDA type subunit 2D [K05212]
* LHB (103235017): luteinizing hormone beta polypeptide [K08521]
* RRAS (103235048): related RAS viral (r-ras) oncogene homolog [K07829]
* TNNI3 (103235292): troponin I3, cardiac type [K12044]
* MAPK10 (103235918): mitogen-activated protein kinase 10 [K04440; EC 2.7.11.24]
* NFKB1 (103236047): nuclear factor kappa [K02580]
* CAMK2D (103236144): calcium/calmodulin dependent protein kinase II delta [K04515; EC 2.7.11.17]
* HHIP (103236317): hedgehog interacting protein [K06231]
* EDNRA (103236350): endothelin receptor type [K04197]
* GRIA2 (103236440): glutamate ionotropic receptor AMPA type subunit 2 [K05198]
* NPY1R (103236468): neuropeptide Y receptor Y1 [K04204]
* CREB3L1 (103236571): cAMP responsive element binding protein 3 like 1 [K09048]
* CRH (103236901): corticotropin releasing hormone [K05256]
* CNGB3 (103237087): cyclic nucleotide gated channel beta 3 [K04953]
* ADCY8 (103237447): adenylate cyclase 8 [K08048; EC 4.6.1.1]
* CALML5 (103237820): calmodulin like 5 [K02183]
* CALML3 (103237822): calmodulin like 3 [K02183]
* RAPGEF3 (103238211): Rap guanine nucleotide exchange factor 3 [K08014]
* ADCY6 (103238242): adenylate cyclase 6 [K08046; EC 4.6.1.1]
* FSHB (103238398): follicle stimulating hormone beta subunit [K05250]
* BDNF (103238537): brain derived neurotrophic factor [K04355]
* GLI1 (103238570): GLI family zinc finger 1 [K16797]
* RAP1B (103238680): RAP1B, member of RAS oncogene family [K07836]
* PPP1R12A (103238782): protein phosphatase 1 regulatory subunit 12A [K06270]
* ATP2B1 (103238835): ATPase plasma membrane Ca2+ transporting 1 [K05850; EC 7.2.2.10]
* ATP2A2 (103239106): ATPase sarcoplasmic/endoplasmic reticulum Ca2+ transporting 2 [K05853; EC 7.2.2.10]
* ORAI1 (103239286): ORAI calcium release-activated calcium modulator 1 [K16056]
* 103239312: hydroxycarboxylic acid receptor 2-like [K08402]
* HCAR1 (103239313): hydroxycarboxylic acid receptor 1 [K08401]
* PPP1CC (103239526): protein phosphatase 1 catalytic subunit gamma [K06269; EC 3.1.3.16]
* GRIN1 (103239575): glutamate ionotropic receptor NMDA type subunit 1 [K05208]
* VAV2 (103239674): vav guanine nucleotide exchange factor 2 [K05730]
* PDE3B (103239798): phosphodiesterase 3B [K13296; EC 3.1.4.17]
* RRAS2 (103239843): related RAS viral (r-ras) oncogene homolog 2 [K07830]
* HTR1B (103239954): 5-hydroxytryptamine receptor 1B [K04153]
* HTR1E (103240053): 5-hydroxytryptamine receptor 1E [K04153]
* CGA (103240056): glycoprotein hormones, alpha polypeptide [K08522]
* PLN (103240486): phospholamban [K05852]
* POPDC3 (103240657): popeye domain containing 3 [K26207]
* POPDC1 (103240658): blood vessel epicardial substance [K21108]
* VIP (103240743): vasoactive intestinal peptide [K05264]
* PDE10A (103240896): phosphodiesterase 10A [K18438; EC 3.1.4.17, 3.1.4.35]
* AFDN (103240945): afadin, adherens junction formation factor [K05702]
* CNGA3 (103241094): cyclic nucleotide gated channel alpha 3 [K04950]
* SUCNR1 (103241458): succinate receptor 1 [K10042]
* ATP1B3 (103241560): ATPase Na+/K+ transporting subunit beta 3 [K01540]
* PIK3CB (103241599): phosphatidylinositol-4,5-bisphosphate 3-kinase catalytic subunit beta [K00922; EC 2.7.1.153]
* CNGA4 (103241618): cyclic nucleotide gated channel alpha 4 [K04951]
* SST (103241883): somatostatin [K05237]
* ATP2A3 (103242172): ATPase sarcoplasmic/endoplasmic reticulum Ca2+ transporting 3 [K05853; EC 7.2.2.10]
* PLD2 (103242204): phospholipase D2 [K01115; EC 3.1.4.4]
* ATP1B2 (103242319): ATPase Na+/K+ transporting subunit beta 2 [K01540]
* ACOX1 (103243017): acyl-CoA oxidase 1 [K00232; EC 1.3.3.6]
* GRIN2C (103243074): glutamate ionotropic receptor NMDA type subunit 2C [K05211]
* SSTR2 (103243106): somatostatin receptor 2 [K04218]
* SOX9 (103243123): SRY-box 9 [K18435]
* CRHR1 (103243260): corticotropin releasing hormone receptor 1 [K04578]
* EDN3 (103243376): endothelin 3 [K05227]
* 103243499: neuroendocrine secretory protein 55 [K04632]
* GNAS (103243509): GNAS complex locus [K04632]
* PPP1R1B (103243539): protein phosphatase 1 regulatory inhibitor subunit 1B [K15494]
* GIP (103243632): gastric inhibitory polypeptide [K05258]
* RAC3 (103243748): ras-related C3 botulinum toxin substrate 3 (rho family, small GTP binding protein Rac3) [K07861]
* NFATC1 (103244028): nuclear factor of activated T-cells 1 [K04446]
* CAMK4 (103244326): calcium/calmodulin dependent protein kinase IV [K05869; EC 2.7.11.17]
* ARAP3 (103244701): ArfGAP with RhoGAP domain, ankyrin repeat and PH domain 3 [K12490]
* HTR4 (103244768): 5-hydroxytryptamine receptor 4 [K04160]
* ADRB2 (103244769): adrenoceptor beta 2 [K04142]
* CAMK2A (103244792): calcium/calmodulin dependent protein kinase II alpha [K04515; EC 2.7.11.17]
* GRIA1 (103244826): glutamate ionotropic receptor AMPA type subunit 1 [K05197]
* DRD1 (103245015): dopamine receptor D1 [K04144]
* MAPK9 (103245120): mitogen-activated protein kinase 9 [K04440; EC 2.7.11.24]
* HCN4 (103245359): hyperpolarization activated cyclic nucleotide gated potassium channel 4 [K04957]
* CALML4 (103245424): calmodulin like 4 [K02183]
* MAP2K1 (103245451): mitogen-activated protein kinase kinase 1 [K04368; EC 2.7.12.2]
* CNGA1 (103246137): cyclic nucleotide gated channel alpha 1 [K04948]
* DRD5 (103246373): dopamine receptor D5 [K05840]
* ACOX3 (103246430): acyl-CoA oxidase 3, pristanoyl [K00232; EC 1.3.3.6]
* RAC1 (103246815): ras-related C3 botulinum toxin substrate 1 (rho family, small GTP binding protein Rac1) [K04392]
* OXT (103247172): oxytocin/neurophysin I prepropeptide [K05243]
* ATP1B4 (103247357): ATPase Na+/K+ transporting family member beta 4 [K01540]
* GRIA3 (103247371): glutamate ionotropic receptor AMPA type subunit 3 [K05199]
* PAK1 (103248093): p21 (RAC1) activated kinase 1 [K04409; EC 2.7.11.1]
* GRIA4 (103248371): glutamate ionotropic receptor AMPA type subunit 4 [K05200]
* DRD2 (103248489): dopamine receptor D2 [K04145]
* FXYD2 (103248564): FXYD domain containing ion transport regulator 2 [K01538]

Compounds on the reference map, across all species:
AMP; Succinate; Calcium cation; H+; Diacylglycerol; (S)-Lactate; Adenosine; Potassium cation; HCO3-; 4-Aminobutanoate; Phosphatidate; L-Noradrenaline; 3',5'-Cyclic AMP; Prostaglandin E2; Cl-; Serotonin; L-Adrenaline; (R)-3-Hydroxybutanoate; D-myo-Inositol 1,4,5-trisphosphate; Prostaglandin I2; Sodium cation; Acetylcholine; Dopamine; Oleoylethanolamide; 3-Hydroxyoctanoate

Name of this pathway: cAMP signaling pathway - Chlorocebus sabaeus (green monkey)
KEGG pathway csab04024
Class: Environmental Information Processing > Signal transduction

cAMP is one of the most common and universal second messengers, and its formation is promoted by adenylyl cyclase (AC) activation after ligation of G protein-coupled receptors (GPCRs) by ligands including hormones, neurotransmitters, and other signaling molecules. cAMP regulates pivotal physiologic processes including metabolism, secretion, calcium homeostasis, muscle contraction, cell fate, and gene transcription. cAMP acts directly on three main targets: protein kinase A (PKA), the exchange protein activated by cAMP (Epac), and cyclic nucleotide-gated ion channels (CNGCs). PKA modulates, via phosphorylation, a number of cellular substrates, including transcription factors, ion channels, transporters, exchangers, intracellular Ca2+ -handling proteins, and the contractile machinery. Epac proteins function as guanine nucleotide exchange factors (GEFs) for both Rap1 and Rap2. Various effector proteins, including adaptor proteins implicated in modulation of the actin cytoskeleton, regulators of G proteins of the Rho family, and phospholipases, relay signaling downstream from Rap.

Related pathways:
* Fatty acid degradation; Rap1 signaling pathway; Calcium signaling pathway; PI3K-Akt signaling pathway; Apoptosis; Cardiac muscle contraction; Hedgehog signaling pathway; Long-term potentiation; Olfactory transduction; Pancreatic secretion; Bile secretion
